A KEGG organism pathway
Organism: Cynara cardunculus var. scolymus (artichoke) (Eukaryotes > Plants > Eudicots > Daisy family)
Genes are placed on KEGG's reference pathway by orthology. The organism may not use every step.

Reaction sequence 1
1) D-Fructose 6-phosphate => D-Mannose 6-phosphate. D-Mannose 6-phosphate <=> D-Fructose 6-phosphate (R00772, EC 5.3.1.8). Catalysed by mannose-6-phosphate isomerase: 112503987, 112519161, 112524950.
2) D-Mannose 6-phosphate <=> D-Mannose 1-phosphate (R01818, EC 5.4.2.8). Catalysed by phosphomannomutase: 112526513.
3) D-Mannose 1-phosphate => GDP-mannose. GTP + D-Mannose 1-phosphate <=> Diphosphate + GDP-mannose (R00885, EC 2.7.7.13). Catalysed by mannose-1-phosphate guanylyltransferase: 112508848, 112510089, 112515753, 112525229.
4) GDP-mannose <=> GDP-L-galactose (R00889, EC 5.1.3.18). Catalysed by GDP-D-mannose 3', 5'-epimerase: 112529231.
5) GDP-L-galactose => beta-L-Galactose 1-phosphate. GDP-L-galactose + D-Mannose 1-phosphate <=> beta-L-Galactose 1-phosphate + GDP-mannose (R07678, EC 2.7.7.69). Catalysed by GDP-L-galactose phosphorylase: 112506506, 112514441.
6) beta-L-Galactose 1-phosphate => L-Galactose. beta-L-Galactose 1-phosphate + H2O <=> L-Galactose + Orthophosphate (R07674, EC 3.1.3.93). Catalysed by inositol-phosphate phosphatase / L-galactose 1-phosphate phosphatase: LOC112522603 (112522603); inositol-phosphate phosphatase / L-galactose 1-phosphate phosphatase / histidinol-phosphatase: 112501301.
7) L-Galactose => L-Galactono-1,4-lactone. L-Galactose + NAD+ <=> L-Galactono-1,4-lactone + NADH + H+ (R07675, EC 1.1.1.316). Catalysed by L-galactose dehydrogenase: 112500306.
8) L-Galactono-1,4-lactone => Ascorbate. L-Galactono-1,4-lactone + 2 Ferricytochrome c <=> Ascorbate + 2 Ferrocytochrome c + 2 H+ (R00640, EC 1.3.2.3). Catalysed by L-galactono-1,4-lactone dehydrogenase: 112512576.

Reaction sequence 2
1) myo-Inositol => D-Glucuronate. myo-Inositol + Oxygen <=> D-Glucuronate + H2O (R01184, EC 1.13.99.1). Catalysed by inositol oxygenase: 112506568, 112509358.
2) D-Glucuronate <=> D-Glucuronate 1-phosphate. ATP + D-Glucuronate <=> ADP + D-Glucuronate 1-phosphate (R01476, EC 2.7.1.43). Catalysed by glucuronokinase: 112513805.
3) D-Glucuronate 1-phosphate => UDP-glucuronate. UTP + D-Glucuronate 1-phosphate <=> Diphosphate + UDP-glucuronate (R01381, EC 2.7.7.64). Catalysed by UDP-sugar pyrophosphorylase: 112523107, 112522223.

Reaction sequence 3
1) UDP-glucose => UDP-glucuronate. UDP-glucose + H2O + 2 NAD+ <=> UDP-glucuronate + 2 NADH + 2 H+ (R00286, EC 1.1.1.22). Catalysed by UDPglucose 6-dehydrogenase: LOC112509589 (112509589), LOC112508450 (112508450), LOC112511439 (112511439), LOC112515289 (112515289), LOC112513351 (112513351), LOC112528039 (112528039).
2) UDP-glucuronate <=> UDP-D-galacturonate (R01385, EC 5.1.3.6). Catalysed by UDP-glucuronate 4-epimerase: 112501152, 112507629, 112516862, 112529412, 112522027, 112521445, 112523471, 112526682, 112528789, 112514305.

Further reactions
D-Glucuronate <=> L-Gulonate. L-Gulonate + NADP+ <=> D-Glucuronate + NADPH + H+ (R01481, EC 1.1.1.2). Catalysed by alcohol dehydrogenase (NADP+): LOC112506494 (112506494), LOC112513353 (112513353), LOC112523143 (112523143), LOC112527663 (112527663), LOC112518354 (112518354).
L-Gulono-1,4-lactone => L-xylo-Hexulonolactone. L-Gulono-1,4-lactone + Oxygen <=> L-xylo-Hexulonolactone + Hydrogen peroxide (R03184, EC 1.1.3.8). Catalysed by L-gulonolactone oxidase: 112523679.
D-Glucuronolactone <=> D-Glucarate. D-Glucuronolactone + NAD+ + 2 H2O <=> D-Glucarate + NADH + H+ (R02957, EC 1.2.1.3). Catalysed by aldehyde dehydrogenase (NAD+): 112509698, 112502786, 112514659, 112515883, 112511498, 112510787, 112512809, 112520952, 112515215, 112519319; aldehyde dehydrogenase family 7 member A1: 112516483.
2,5-Dioxopentanoate <=> 2-Oxoglutarate. 2,5-Dioxopentanoate + NADP+ + H2O <=> 2-Oxoglutarate + NADPH + H+ (R00264, EC 1.2.1.3). Catalysed by aldehyde dehydrogenase (NAD+): 112509698, 112502786, 112514659, 112515883, 112511498, 112510787, 112512809, 112520952, 112515215, 112519319.
Ascorbate => Dehydroascorbate. Oxygen + 2 Ascorbate <=> 2 Dehydroascorbate + 2 H2O (R00068, EC 1.10.3.3). Catalysed by L-ascorbate oxidase: 112501855, 112504555.
Dehydroascorbate <=> Ascorbate. Dehydroascorbate + 2 Glutathione <=> Glutathione disulfide + Ascorbate (R01108, EC 1.8.5.1). Catalysed by glutathione dehydrogenase/transferase: LOC112519586 (112519586).
Monodehydroascorbate => Ascorbate. NAD+ + 2 Ascorbate <=> NADH + 2 Monodehydroascorbate + H+ (R00095, EC 1.6.5.4). Catalysed by monodehydroascorbate reductase (NADH): 112521928, 112519052, 112529264, 112513060, 112519708.
Ascorbate => Dehydroascorbate. Ascorbate + 2 Ferricytochrome c <=> Dehydroascorbate + 2 Ferrocytochrome c + 2 H+ (R07679, EC 1.3.2.3). Catalysed by L-galactono-1,4-lactone dehydrogenase: 112512576.
Ascorbate => Monodehydroascorbate. 2 Ascorbate + Hydrogen peroxide <=> 2 Monodehydroascorbate + 2 H2O (R09540, EC 1.11.1.11). Catalysed by L-ascorbate peroxidase: LOC112508077 (112508077), LOC112517937 (112517937), LOC112521260 (112521260), LOC112512067 (112512067), LOC112527989 (112527989), LOC112514070 (112514070), LOC112524471 (112524471).
GDP-mannose <=> GDP-L-gulose (R07672, EC 5.1.3.18). Catalysed by GDP-D-mannose 3', 5'-epimerase: 112529231.
GDP-L-gulose <=> GDP-L-galactose (R07673, EC 5.1.3.-). Catalysed by GDP-D-mannose 3', 5'-epimerase: 112529231.

Name of this pathway: Ascorbate and aldarate metabolism - Cynara cardunculus var. scolymus (artichoke)
KEGG pathway ccav00053
Class: Metabolism > Carbohydrate metabolism

Modules complete in this genome
Ascorbate biosynthesis, plants, fructose-6P => ascorbate (M00114)
UDP-GlcA/GalA biosynthesis, UDP-Glc => UDP-GlcA => UDP-GalA (M00999)
UDP-GlcA biosynthesis, myo-inositol => GlcA => UDP-GlcA (M00994)
